MapMan bin: Coenzyme metabolism > FMN/FAD biosynthesis > FAD synthetase (RibF)
Species: Asparagus officinalis
Database: MapMan bin assignment (PLAZA 5.0)
Identifier: 7.10.11
Parent bin: Coenzyme metabolism > FMN/FAD biosynthesis

Genes assigned to this bin (1):
- evm.TU.AsparagusV1_04.3428.V1.1
